Organism: Marinifilum flexuosum. Proteins placed by automatic annotation (unreviewed entries).

Sub-pathway: 1,4-dihydroxy-2-naphthoate from chorismate
Step 2 of 7: 2-succinyl-5-enolpyruvyl-6-hydroxy-3-cyclohexene-1-carboxylic-acid synthase (EC 2.2.1.9). Genes: menD (BXY64_2467, A0A419X3U0)
  isochorismate + 2-oxoglutarate + H(+) = 5-enolpyruvoyl-6-hydroxy-2-succinyl-cyclohex-3-ene-1-carboxylate + CO2 [RHEA:25593]
Step 6 of 7: 1,4-dihydroxy-2-naphthoyl-CoA synthase (EC 4.1.3.36). Genes: menB (BXY64_2466, A0A419X3U2)
  2-succinylbenzoyl-CoA + H(+) = 1,4-dihydroxy-2-naphthoyl-CoA + H2O [RHEA:26562]

Pathway: 1,4-dihydroxy-2-naphthoate biosynthesis (quinol/quinone metabolism) in Marinifilum flexuosum.
